A KEGG organism pathway
Organism: Gracilibacillus caseinilyticus (Prokaryotes > Bacteria > Bacilli > Gracilibacillus)
Genes are placed on KEGG's reference pathway by orthology. The organism may not use every step.

## Reactions
L-Asparagine => L-Aspartate. L-Asparagine + H2O <=> L-Aspartate + Ammonia (R00485, EC 3.5.1.1). Catalysed by L-asparaginase: MUN88_16050.
3-Cyano-L-alanine => gamma-Glutamyl-beta-cyanoalanine. 3-Cyano-L-alanine + L-Glutamate <=> gamma-Glutamyl-beta-cyanoalanine + H2O (R03970, EC 2.3.2.2). Catalysed by gamma-glutamyltranspeptidase / glutathione hydrolase: ggt (MUN88_03660).
3-Aminopropiononitrile => gamma-Glutamyl-beta-aminopropiononitrile. 3-Aminopropiononitrile + L-Glutamate <=> gamma-Glutamyl-beta-aminopropiononitrile + H2O (R03971, EC 2.3.2.2). Catalysed by gamma-glutamyltranspeptidase / glutathione hydrolase: ggt.
Dhurrin => (S)-4-Hydroxymandelonitrile. Dhurrin + H2O <=> (S)-4-Hydroxymandelonitrile + beta-D-Glucose (R10035, EC 3.2.1.21). Catalysed by beta-glucosidase: MUN88_13715, MUN88_20450; beta-glucosidase: MUN88_20830.
Glycine <=> L-Serine. 5,10-Methylenetetrahydrofolate + Glycine + H2O <=> Tetrahydrofolate + L-Serine (R00945, EC 2.1.2.1). Catalysed by glycine hydroxymethyltransferase: MUN88_09405.
Prunasin => Mandelonitrile. Prunasin + H2O <=> Mandelonitrile + D-Glucose (R02558, EC 3.2.1.21). Catalysed by beta-glucosidase: MUN88_13715, MUN88_20450; beta-glucosidase: MUN88_20830.
Amygdalin => Prunasin. Prunasin + D-Glucose <=> Amygdalin + H2O (R02985, EC 3.2.1.21). Catalysed by beta-glucosidase: MUN88_13715, MUN88_20450; beta-glucosidase: MUN88_20830.
Lotaustralin => (2R)-2-Hydroxy-2-methylbutanenitrile. Lotaustralin + H2O <=> (2R)-2-Hydroxy-2-methylbutanenitrile + beta-D-Glucose (R10039, EC 3.2.1.21). Catalysed by beta-glucosidase: MUN88_13715, MUN88_20450; beta-glucosidase: MUN88_20830.
Linamarin => Acetone cyanohydrin. Linamarin + H2O <=> Acetone cyanohydrin + beta-D-Glucose (R10040, EC 3.2.1.21). Catalysed by beta-glucosidase: MUN88_13715, MUN88_20450; beta-glucosidase: MUN88_20830.

Name of this pathway: Cyanoamino acid metabolism - Gracilibacillus caseinilyticus
KEGG pathway gcs00460
Class: Metabolism > Metabolism of other amino acids
